L-histidine biosynthesis in Saccharopolyspora karakumensis

Class: Amino-acid biosynthesis. Proteins placed by automatic annotation (unreviewed entries).

Sub-pathway: L-histidine from 5-phospho-alpha-D-ribose 1-diphosphate
Step 1 of 9: ATP phosphoribosyltransferase (EC 2.4.2.17). Genes: hisG (E1202_13920, A0A4R5BS65)
  1-(5-phospho-beta-D-ribosyl)-ATP + diphosphate = 5-phospho-alpha-D-ribose 1-diphosphate + ATP [RHEA:18473]
Step 2 of 9: phosphoribosyl-ATP diphosphatase (EC 3.6.1.31). Genes: hisE (E1202_13915, A0A4R5BR04)
  1-(5-phospho-beta-D-ribosyl)-ATP + H2O = 1-(5-phospho-beta-D-ribosyl)-5'-AMP + diphosphate + H(+) [RHEA:22828]
Step 3 of 9: phosphoribosyl-AMP cyclohydrolase (EC 3.5.4.19); phosphoribosyl-ATP diphosphatase (EC 3.6.1.31). Genes: hisI (E1202_27915, A0A4R5BEM5)
  1-(5-phospho-beta-D-ribosyl)-5'-AMP + H2O = 1-(5-phospho-beta-D-ribosyl)-5-[(5-phospho-beta-D-ribosylamino)methylideneamino]imidazole-4-carboxamide [RHEA:20049]
  1-(5-phospho-beta-D-ribosyl)-ATP + H2O = 1-(5-phospho-beta-D-ribosyl)-5'-AMP + diphosphate + H(+) [RHEA:22828]
Step 4 of 9: 1-(5-phosphoribosyl)-5-[(5-phosphoribosylamino)methylideneamino]imidazole-4-carboxamide isomerase (EC 5.3.1.16). Genes: priA (E1202_27900, A0A4R5BBF3)
  1-(5-phospho-beta-D-ribosyl)-5-[(5-phospho-beta-D-ribosylamino)methylideneamino]imidazole-4-carboxamide = 5-[(5-phospho-1-deoxy-D-ribulos-1-ylimino)methylamino]-1-(5-phospho-beta-D-ribosyl)imidazole-4-carboxamide [RHEA:15469]
Step 5 of 9: imidazole glycerol-phosphate synthase (EC 4.3.2.10). Genes: hisF (E1202_27910, A0A4R5B7Y1)
  5-[(5-phospho-1-deoxy-D-ribulos-1-ylimino)methylamino]-1-(5-phospho-beta-D-ribosyl)imidazole-4-carboxamide + L-glutamine = D-erythro-1-(imidazol-4-yl)glycerol 3-phosphate + 5-amino-1-(5-phospho-beta-D-ribosyl)imidazole-4-carboxamide + L-glutamate + H(+) [RHEA:24793]
Step 5 of 9: imidazole glycerol-phosphate synthase (EC 4.3.2.10); glutaminase (EC 3.5.1.2). Genes: hisH (E1202_27890, A0A4R5BAC4)
  5-[(5-phospho-1-deoxy-D-ribulos-1-ylimino)methylamino]-1-(5-phospho-beta-D-ribosyl)imidazole-4-carboxamide + L-glutamine = D-erythro-1-(imidazol-4-yl)glycerol 3-phosphate + 5-amino-1-(5-phospho-beta-D-ribosyl)imidazole-4-carboxamide + L-glutamate + H(+) [RHEA:24793]
  L-glutamine + H2O = L-glutamate + NH4(+) [RHEA:15889]
Step 6 of 9: imidazoleglycerol-phosphate dehydratase (EC 4.2.1.19). Genes: hisB (E1202_27305, A0A4R5BF00)
  D-erythro-1-(imidazol-4-yl)glycerol 3-phosphate = 3-(imidazol-4-yl)-2-oxopropyl phosphate + H2O [RHEA:11040]
Step 7 of 9: histidinol-phosphate transaminase (EC 2.6.1.9). Genes: hisC (E1202_27310, A0A4R5BA70)
  L-histidinol phosphate + 2-oxoglutarate = 3-(imidazol-4-yl)-2-oxopropyl phosphate + L-glutamate [RHEA:23744]
Step 8 of 9: histidinol-phosphatase (EC 3.1.3.15); inositol-phosphate phosphatase (EC 3.1.3.25). Genes: hisN (E1202_30465, A0A4R5B7F8)
  L-histidinol phosphate + H2O = L-histidinol + phosphate [RHEA:14465]
  a myo-inositol phosphate + H2O = myo-inositol + phosphate [RHEA:24056]
Step 9 of 9: histidinol dehydrogenase (EC 1.1.1.23). Genes: hisD (E1202_27315, A0A4R5BCG0)
  L-histidinol + 2 NAD(+) + H2O = L-histidine + 2 NADH + 3 H(+) [RHEA:20641]

Not placed at a step:
Other members. Genes: hisD (E1202_27450, A0A4R5BC36), hisD (E1202_29120, A0A4V2YVH1)
